Organism: Nocardia aurantiaca. Proteins placed by automatic annotation (unreviewed entries).

Member: coproporphyrinogen III oxidase (coproporphyrin-forming) (EC 1.3.3.15). Genes: GLP40_13300 (A0A6I3KZ48)
  coproporphyrinogen III + 3 O2 = coproporphyrin III + 3 H2O2 [RHEA:43436]
Member: coproporphyrin ferrochelatase (EC 4.99.1.9). Genes: cpfC (GLP40_27290, A0A6I3L3P8)
  Fe-coproporphyrin III + 2 H(+) = coproporphyrin III + Fe(2+) [RHEA:49572]

Pathway: protoheme biosynthesis (porphyrin-containing compound metabolism) in Nocardia aurantiaca.
